Organism: Zea mays
Source: MapMan bin assignment (PLAZA 5.0)

Genes assigned to this bin (1):
- LOC100280454 (peptidase S8 and S53, subtilisin, kexin, sedolisin)

MapMan bin: RNA processing > organelle machinery > pre-mRNA splicing > mitochondrial RNA splicing > group-II intron splicing > splicing factor (MISF74)
Identifier: 16.11.4.2.1.12
Parent bin: RNA processing > organelle machinery > pre-mRNA splicing > mitochondrial RNA splicing > group-II intron splicing
